A KEGG organism pathway
Organism: Cutibacterium equinum (Prokaryotes > Bacteria > Actinomycetota > Cutibacterium)
Projected from a reference pathway through KEGG orthologs, so not all of it need apply to this organism.

[Reaction sequence 1]
(1) alpha-D-Glucose => alpha-D-Glucose 6-phosphate. ATP + alpha-D-Glucose <=> ADP + alpha-D-Glucose 6-phosphate (R01786, EC 2.7.1.2). Catalysed by glucokinase: O6R08_03330. Alternatively: Polyphosphate + alpha-D-Glucose <=> Polyphosphate + alpha-D-Glucose 6-phosphate (R02189, EC 2.7.1.63). Catalysed by polyphosphate glucokinase: O6R08_09815.
(2) alpha-D-Glucose 6-phosphate <=> D-Fructose 6-phosphate (R13199, EC 5.3.1.9). Catalysed by glucose-6-phosphate isomerase: pgi (O6R08_09965).
(3) D-Fructose 6-phosphate => D-Fructose 1,6-bisphosphate. ATP + D-Fructose 6-phosphate <=> ADP + D-Fructose 1,6-bisphosphate (R00756, EC 2.7.1.11). Catalysed by 6-phosphofructokinase 1: O6R08_10845; 6-phosphofructokinase 2: O6R08_00475; ATP-dependent phosphofructokinase / diphosphate-dependent phosphofructokinase: O6R08_00265.
(4) D-Fructose 1,6-bisphosphate <=> Glycerone phosphate + D-Glyceraldehyde 3-phosphate (R01068, EC 4.1.2.13). Catalysed by fructose-bisphosphate aldolase, class I: O6R08_09290; fructose-bisphosphate aldolase, class II: fbaA (O6R08_09230).
(5) Glycerone phosphate <=> D-Glyceraldehyde 3-phosphate. D-Glyceraldehyde 3-phosphate <=> Glycerone phosphate (R01015, EC 5.3.1.1). Catalysed by triosephosphate isomerase (TIM): tpiA (O6R08_03730).
(6) D-Glyceraldehyde 3-phosphate <=> 3-Phospho-D-glyceroyl phosphate. D-Glyceraldehyde 3-phosphate + Orthophosphate + NAD+ <=> 3-Phospho-D-glyceroyl phosphate + NADH + H+ (R01061, EC 1.2.1.12). Catalysed by glyceraldehyde 3-phosphate dehydrogenase (phosphorylating): gap (O6R08_03720).
(7) 3-Phospho-D-glyceroyl phosphate <=> 3-Phospho-D-glycerate. ATP + 3-Phospho-D-glycerate <=> ADP + 3-Phospho-D-glyceroyl phosphate (R01512, EC 2.7.2.3). Catalysed by phosphoglycerate kinase: O6R08_03725.
(8) 3-Phospho-D-glycerate <=> 2-Phospho-D-glycerate. 2-Phospho-D-glycerate <=> 3-Phospho-D-glycerate (R01518, EC 5.4.2.11). Catalysed by 2,3-bisphosphoglycerate-dependent phosphoglycerate mutase: O6R08_01640, O6R08_03690; 2,3-bisphosphoglycerate-dependent phosphoglycerate mutase: O6R08_01830.
(9) 2-Phospho-D-glycerate <=> Phosphoenolpyruvate. 2-Phospho-D-glycerate <=> Phosphoenolpyruvate + H2O (R00658, EC 4.2.1.11). Catalysed by enolase 1/2/3: eno (O6R08_02390).
(10) Phosphoenolpyruvate => Pyruvate. ATP + Pyruvate <=> ADP + Phosphoenolpyruvate (R00200, EC 2.7.1.40). Catalysed by pyruvate kinase: pyk (O6R08_03550).

[Reaction sequence 2]
(1) Pyruvate + Thiamin diphosphate => 2-(alpha-Hydroxyethyl)thiamine diphosphate. Pyruvate + Thiamin diphosphate <=> 2-(alpha-Hydroxyethyl)thiamine diphosphate + CO2 (R00014, EC 1.2.4.1). Catalysed by pyruvate dehydrogenase E1 component: aceE (O6R08_04445).
(2) 2-(alpha-Hydroxyethyl)thiamine diphosphate + Enzyme N6-(lipoyl)lysine <=> [Dihydrolipoyllysine-residue acetyltransferase] S-acetyldihydrolipoyllysine + Thiamin diphosphate (R03270, EC 1.2.4.1). Catalysed by pyruvate dehydrogenase E1 component: aceE.
(3) [Dihydrolipoyllysine-residue acetyltransferase] S-acetyldihydrolipoyllysine <=> Acetyl-CoA + Enzyme N6-(dihydrolipoyl)lysine. Acetyl-CoA + Enzyme N6-(dihydrolipoyl)lysine <=> CoA + [Dihydrolipoyllysine-residue acetyltransferase] S-acetyldihydrolipoyllysine (R02569, EC 2.3.1.12). Catalysed by pyruvate dehydrogenase E2 component (dihydrolipoyllysine-residue acetyltransferase): sucB (O6R08_03190).
  Alternative to steps 1-3: Pyruvate => Acetyl-CoA. Pyruvate + CoA + NAD+ <=> Acetyl-CoA + CO2 + NADH + H+ (R00209, EC 1.2.1.104). Catalysed by pyruvate dehydrogenase E1 component: aceE; dihydrolipoyl dehydrogenase: lpdA (O6R08_05500); pyruvate dehydrogenase E2 component (dihydrolipoyllysine-residue acetyltransferase): sucB. Alternatively: 2 Reduced ferredoxin + Acetyl-CoA + CO2 + 2 H+ <=> 2 Oxidized ferredoxin + Pyruvate + CoA (R01196, EC 1.2.7.1, 1.2.7.11). Catalysed by 2-oxoglutarate/2-oxoacid ferredoxin oxidoreductase subunit alpha: O6R08_08725; 2-oxoglutarate/2-oxoacid ferredoxin oxidoreductase subunit beta: O6R08_08730; pyruvate-ferredoxin/flavodoxin oxidoreductase: nifJ (O6R08_00555). Alternatively: Pyruvate + CoA + Oxidized flavodoxin <=> Acetyl-CoA + CO2 + Reduced flavodoxin (R10866, EC 1.2.8.1). Catalysed by pyruvate-ferredoxin/flavodoxin oxidoreductase: nifJ.
(4) Enzyme N6-(dihydrolipoyl)lysine <=> Enzyme N6-(lipoyl)lysine. Enzyme N6-(dihydrolipoyl)lysine + NAD+ <=> Enzyme N6-(lipoyl)lysine + NADH + H+ (R07618, EC 1.8.1.4). Catalysed by dihydrolipoyl dehydrogenase: lpdA.

[Further reactions]
  alpha-D-Glucose <=> beta-D-Glucose (R01602, EC 5.1.3.3). Catalysed by aldose 1-epimerase: O6R08_04550.
  beta-D-Glucose => beta-D-Glucose 6-phosphate. ATP + beta-D-Glucose <=> ADP + beta-D-Glucose 6-phosphate (R01600, EC 2.7.1.2). Catalysed by glucokinase: O6R08_03330.
  beta-D-Glucose => beta-D-Glucose 6-phosphate. Polyphosphate + beta-D-Glucose <=> Polyphosphate + beta-D-Glucose 6-phosphate (R02187, EC 2.7.1.63). Catalysed by polyphosphate glucokinase: O6R08_09815.
  alpha-D-Glucose 6-phosphate <=> beta-D-Glucose 6-phosphate (R02739, EC 5.1.3.15, 5.3.1.9). Catalysed by glucose-6-phosphate 1-epimerase: O6R08_09400; glucose-6-phosphate isomerase: pgi.
  alpha-D-Glucose 6-phosphate <=> beta-D-Fructose 6-phosphate (R02740, EC 5.3.1.9). Catalysed by glucose-6-phosphate isomerase: pgi.
  D-Fructose 6-phosphate <=> D-Fructose 1,6-bisphosphate. Diphosphate + D-Fructose 6-phosphate <=> Orthophosphate + D-Fructose 1,6-bisphosphate (R00764, EC 2.7.1.90). Catalysed by diphosphate-dependent phosphofructokinase: O6R08_04915; ATP-dependent phosphofructokinase / diphosphate-dependent phosphofructokinase: O6R08_00265.
  Pyruvate <=> Phosphoenolpyruvate. ATP + Pyruvate + Orthophosphate <=> AMP + Phosphoenolpyruvate + Diphosphate (R00206, EC 2.7.9.1). Catalysed by pyruvate, orthophosphate dikinase: ppdK (O6R08_09380).
  Acetate => Acetyl-CoA. ATP + Acetate + CoA <=> AMP + Diphosphate + Acetyl-CoA (R00235, EC 6.2.1.1). Catalysed by acetyl-CoA synthetase: acs (O6R08_04015), acs (O6R08_04020).
  (S)-Lactate <=> Pyruvate. (S)-Lactate + NAD+ <=> Pyruvate + NADH + H+ (R00703, EC 1.1.1.27). Catalysed by L-lactate dehydrogenase: O6R08_03920, O6R08_08945, O6R08_08950.
  Ethanol <=> Acetaldehyde. Ethanol + NADP+ <=> Acetaldehyde + NADPH + H+ (R00746, EC 1.1.1.2). Catalysed by alcohol dehydrogenase (NADP+): O6R08_04825.
  D-Glucose 1-phosphate <=> alpha-D-Glucose 6-phosphate (R00959, EC 5.4.2.2). Catalysed by phosphoglucomutase: pgm (O6R08_04990).
  D-Glucose => alpha-D-Glucose 6-phosphate. Protein N(pi)-phospho-L-histidine + D-Glucose <=> Protein histidine + alpha-D-Glucose 6-phosphate (R02738, EC 2.7.1.199). Catalysed by sugar PTS system EIIA component: O6R08_01315, O6R08_03150; glucose PTS system EIICB or EIICBA component: O6R08_01320.
  Salicin => Salicin 6-phosphate. Protein N(pi)-phospho-L-histidine + Salicin <=> Protein histidine + Salicin 6-phosphate (R04394, EC 2.7.1.-). Catalysed by sugar PTS system EIIA component: O6R08_01315, O6R08_03150.
  Salicin 6-phosphate => beta-D-Glucose 6-phosphate. Salicin 6-phosphate + H2O <=> Salicyl alcohol + beta-D-Glucose 6-phosphate (R05134, EC 3.2.1.86). Catalysed by 6-phospho-beta-glucosidase: O6R08_00160.
  Arbutin => Arbutin 6-phosphate. Protein N(pi)-phospho-L-histidine + Arbutin <=> Protein histidine + Arbutin 6-phosphate (R05132, EC 2.7.1.-). Catalysed by sugar PTS system EIIA component: O6R08_01315, O6R08_03150.
  Arbutin 6-phosphate => beta-D-Glucose 6-phosphate. Arbutin 6-phosphate + H2O <=> Hydroquinone + beta-D-Glucose 6-phosphate (R05133, EC 3.2.1.86). Catalysed by 6-phospho-beta-glucosidase: O6R08_00160.

Name of this pathway: Glycolysis / Gluconeogenesis - Cutibacterium equinum
KEGG pathway cequ00010
Class: Metabolism > Carbohydrate metabolism

[Modules complete in this genome]
  Glycolysis, core module involving three-carbon compounds (M00002)
  Glycolysis (Embden-Meyerhof pathway), glucose => pyruvate (M00001)
  Pyruvate oxidation, pyruvate => acetyl-CoA (M00307)
